Path2Models BMID000000140301: Cysteine and methionine metabolism
Organism: Borrelia recurrentis (strain A1)
7 reactions and 7 genes.
The model assigns no subsystems; reactions are grouped by the KEGG pathway of their KEGG reaction, so a group may be only a fragment of its pathway. Arrows are two-way because the pipeline did not curate directions.

reaction | equation | compartment | EC | gene rule | PMID
Methylthioadenosine methylthioribohydrolase | adenine + 5-S-methyl-5-thio-alpha-D-ribofuranose <-> 5'-S-methyl-5'-thioadenosine + H2O | intracellular | 3.2.2.16, 3.2.2.9 | BRE_374 or MetaCyc_GJIA_374_MONOMER | -
3-Mercaptolactate:NAD+ oxidoreductase | H(+) + NADH(2-) + 3-mercaptopyruvate <-> NAD(+) + 3-Mercaptolactate | intracellular | 1.1.1.27 | BRE_89 | -
ATP:L-methionine S-adenosyltransferase | H2O + ATP + L-methionine zwitterion <-> diphosphate(3-) + S-adenosyl-L-methionine + phosphate | intracellular | 2.5.1.6 | BRE_375 or MetaCyc_GJIA_375_MONOMER | -
S-(5-deoxy-D-ribos-5-yl)-L-homocysteine homocysteine-lyase [(4S)-4,5-dihydroxypentan-2,3-dione-forming] | homocysteine zwitterion + (S)-4,5-dihydroxypentane-2,3-dione <-> S-(5-deoxy-D-ribos-5-yl)-L-homocysteine zwitterion | intracellular | 4.4.1.21 | BRE_376 or MetaCyc_GJIA_376_MONOMER | -
S-Adenosyl-L-homocysteine homocysteinylribohydrolase | adenine + S-(5-deoxy-D-ribos-5-yl)-L-homocysteine zwitterion <-> S-adenosyl-L-homocysteine + H2O | intracellular | 3.2.2.9 | BRE_374 or MetaCyc_GJIA_374_MONOMER | -
5-Methyltetrahydrofolate:L-homocysteine S-methyltransferase | L-methionine zwitterion + (6S)-5,6,7,8-tetrahydrofolate <-> homocysteine zwitterion + 5-methyltetrahydrofolate(2-) | intracellular | 2.1.1.13, 2.1.1.14 | - | -
5-Methyltetrahydropteroyltri-L-glutamate:L-homocysteine S-methyltransferase | homocysteine zwitterion + 5-methyltetrahydropteroyltri-L-glutamate(4-) <-> tetrahydropteroyltri-L-glutamate(4-) + L-methionine zwitterion | intracellular | 2.1.1.14 | - | -